Folate Metabolism in Ignavigranum ruoffiae DSM 15695
Subsystem of EMBL GEMs Ignavigranum ruoffiae DSM 15695, a genome-scale metabolic model of Ignavigranum ruoffiae DSM 15695. It holds 11 reactions and 8 genes.
The model file names no subsystems; reactions are grouped by the subsystem or pathway that their identifiers have in BiGG, VMH, KEGG or MetaCyc, so a group may be only a fragment of its pathway.

reaction | equation | compartment | EC | gene rule | PMID
Alkaline phosphatase  Dihydroneopterin | 2-Amino-4-hydroxy-6-(erythro-1,2,3-trihydroxypropyl)dihydropteridine triphosphate + 3 H2O → Dihydroneopterin + 2 H+ + 3 Phosphate | cytosol | 3.1.3.1 | WP_092571059.1 | -
Formimidoyltransferase cyclodeaminase reversible | 2 H+ + 5forthf c → 5,10-Methenyltetrahydrofolate + Ammonium | cytosol | 4.3.1.4 | - | -
Methenyltetrahydrofolate cyclohydrolase | H2O + 5,10-Methenyltetrahydrofolate ⇌ 10-Formyltetrahydrofolate + H+ | cytosol | 3.5.4.9 | WP_092570386.1 or WP_092570782.1 or WP_092570784.1 | -
Methylenetetrahydrofolate dehydrogenase (NADP) | 5,10-Methylenetetrahydrofolate + Nicotinamide adenine dinucleotide phosphate ⇌ 5,10-Methenyltetrahydrofolate + Nicotinamide adenine dinucleotide phosphate - reduced | cytosol | 1.5.1.5 | WP_092570386.1 | -
Glycolaldehyde dehydrogenase | Glycolaldehyde + H2O + Nicotinamide adenine dinucleotide → Glycolate + 2 H+ + Nicotinamide adenine dinucleotide - reduced | cytosol | 1.2.1.21 | - | -
Formimidoyltransferase cyclodeaminase | L-Glutamate + 5forthf c ⇌ H+ + 5,6,7,8-Tetrahydrofolate + N-Formimidoyl-L-glutamate | cytosol | 4.3.1.4 | WP_092570786.1 | -
Formate-tetrahydrofolate ligase | ATP + Formate + 5,6,7,8-Tetrahydrofolate → 10-Formyltetrahydrofolate + ADP + Phosphate | cytosol | 6.3.4.3 | WP_092570386.1 or WP_092570782.1 | -
2-amino-4-hydroxy-6-hydroxymethyldihydropteridine diphosphokinase | ATP + 2 Amino 4 hydroxy 6 hydroxymethyl 7 8 dihydropteridine → AMP + H+ + 2 Amino 4 hydroxy 6 hydroxymethyl 7 8 dihydropteridine diphosphate | cytosol | - | WP_092571560.1 | -
Dihydropteroate synthase | 4-Aminobenzoate + 2 Amino 4 hydroxy 6 hydroxymethyl 7 8 dihydropteridine diphosphate → Dihydropteroate + Diphosphate | cytosol | 2.5.1.15 | WP_092570760.1 | -
Dihydrofolate reductase | 7,8-Dihydrofolate + Nicotinamide adenine dinucleotide phosphate ⇌ Nicotinamide adenine dinucleotide phosphate - reduced + Folate | cytosol | - | WP_092569786.1 | -
Folate reductase | Nicotinamide adenine dinucleotide phosphate - reduced + Folate → 7,8-Dihydrofolate + Nicotinamide adenine dinucleotide phosphate | cytosol | 1.5.1.3 | - | -

Genes: WP_092571059.1, WP_092569786.1, WP_092570760.1, WP_092570386.1, WP_092570782.1, WP_092570786.1, WP_092571560.1, WP_092570784.1